A KEGG organism pathway
Organism: Pelobacter propionicus (Prokaryotes > Bacteria > Thermodesulfobacteriota > Pelobacter)
Genes are placed on KEGG's reference pathway by orthology. The organism may not use every step.

[Interactions and regulation (reference wiring, genes placed by orthology)]
  Ppro_0332 [acrR] represses expression of Ppro_0410 [acrA]/Ppro_0331 [acrA]/Ppro_0767 [acrA], Ppro_0330 [acrB]/Ppro_0411 [acrB]/Ppro_0768 [acrB] and Ppro_0329 [oprM]/Ppro_0412 [oprM].
  Ppro_0184 [oxa] inhibits beta-Lactam antibiotics.
  beta-Lactam antibiotics inhibits Ppro_3195 [mrcA], Ppro_2545 [mrdA], Ppro_3295 [ftsI] and the complex of Ppro_0330 [acrB]/Ppro_0411 [acrB]/Ppro_0768 [acrB] + Ppro_0410 [acrA]/Ppro_0331 [acrA]/Ppro_0767 [acrA] + Ppro_2367 [tolC] group (Ppro_2367 [tolC], Ppro_3710 [tolC], Ppro_2633 [tolC], Ppro_2020 [tolC], Ppro_0329 [oprM], Ppro_0412 [oprM]).

[Genes]
  Ppro_2357: glycoside hydrolase, family 3 domain protein [K01207; EC 3.2.1.52]
  Ppro_0332: transcriptional regulator, TetR family [K18136]
  Ppro_0410: efflux transporter, RND family, MFP subunit [K03585]
  Ppro_0331: efflux transporter, RND family, MFP subunit [K03585]
  Ppro_0767: efflux transporter, RND family, MFP subunit [K03585]
  Ppro_0330: transporter, hydrophobe/amphiphile efflux-1 (HAE1) family [K18138]
  Ppro_0411: transporter, hydrophobe/amphiphile efflux-1 (HAE1) family [K18138]
  Ppro_0768: acriflavin resistance protein [K18138]
  Ppro_0329: RND efflux system, outer membrane lipoprotein, NodT family [K18139]
  Ppro_0412: RND efflux system, outer membrane lipoprotein, NodT family [K18139]
  Ppro_2367: outer membrane efflux protein [K12340]
  Ppro_3710: outer membrane efflux protein [K12340]
  Ppro_2633: outer membrane efflux protein [K12340]
  Ppro_2020: outer membrane efflux protein [K12340]
  Ppro_3195: penicillin-binding protein, 1A family [K05366; EC 2.4.99.28, 3.4.16.4]
  Ppro_2545: peptidoglycan glycosyltransferase [K05515; EC 3.4.16.4]
  Ppro_3295: peptidoglycan synthetase FtsI [K03587; EC 3.4.16.4]
  Ppro_0184: Beta-lactamase [K17838; EC 3.5.2.6]

This pathway is beta-Lactam resistance - Pelobacter propionicus.
KEGG pathway ppd01501
Class: Human Diseases > Drug resistance: antimicrobial

The beta-lactam antibiotics are the most widely used group of antibiotics, which exert their effect by interfering with the structural crosslinking of peptidoglycans in bacterial cell walls. Over the past decades, a rapid increase in the number of beta-lactam-resistant clinical isolates is observed. Bacterial resistance to beta-lactam antibiotics can be achieved by any of the following strategies: producing inactivating enzymes called beta-lactamases, altering the beta-lactam targets of penicillin-binding proteins (PBPs), reducing transport of beta-lactams into the periplasmic space via changes in porins, and using the mechanisms for exclusion of beta-lactams by way of efflux pumps. Resistance may result from intrinsic properties of organisms, through gene mutations, and through plasmid- and transposon-specified genes.

[Related pathways]
  Peptidoglycan biosynthesis
